Chorismate biosynthesis in Pseudomonas abyssi

Class: Metabolic intermediate biosynthesis. Proteins placed by automatic annotation (unreviewed entries).

Sub-pathway: chorismate from D-erythrose 4-phosphate and phosphoenolpyruvate
Step 1 of 7: 3-deoxy-7-phosphoheptulonate synthase (EC 2.5.1.54). Genes: CNQ84_12110 (A0A2A3MGJ7), CNQ84_04565 (A0A2A3MMI8), ASB58_04315 (A0A395R902), ASB58_06270 (A0A395RA09)
  D-erythrose 4-phosphate + phosphoenolpyruvate + H2O = 7-phospho-2-dehydro-3-deoxy-D-arabino-heptonate + phosphate [RHEA:14717]
Step 2 of 7: 3-dehydroquinate synthase (EC 4.2.3.4). Genes: aroB (CNQ84_08270, A0A2A3MIK9), aroB (ASB58_14400, A0A395R2Y2)
  7-phospho-2-dehydro-3-deoxy-D-arabino-heptonate = 3-dehydroquinate + phosphate [RHEA:21968]
Step 3 of 7: 3-dehydroquinate dehydratase (EC 4.2.1.10). Genes: aroQ (CNQ84_03080, A0A2A3ML44), aroQ (ASB58_02675, A0A395R851)
  3-dehydroquinate = 3-dehydroshikimate + H2O [RHEA:21096]
Step 4 of 7: shikimate dehydrogenase (NADP(+)) (EC 1.1.1.25). Genes: aroE (CNQ84_11510, A0A2A3MHC4), aroE (ASB58_15900, A0A395QZP8)
  shikimate + NADP(+) = 3-dehydroshikimate + NADPH + H(+) [RHEA:17737]
Step 5 of 7: shikimate kinase (EC 2.7.1.71). Genes: aroK (CNQ84_08275, A0A2A3MIJ4), aroK (ASB58_14395, A0A395R251)
  shikimate + ATP = 3-phosphoshikimate + ADP + H(+) [RHEA:13121]
Step 6 of 7: 3-phosphoshikimate 1-carboxyvinyltransferase (EC 2.5.1.19). Genes: aroA (CNQ84_07035, A0A2A3MK11), aroA (ASB58_09585, A0A395R5C7)
  3-phosphoshikimate + phosphoenolpyruvate = 5-O-(1-carboxyvinyl)-3-phosphoshikimate + phosphate [RHEA:21256]
Step 7 of 7: chorismate synthase (EC 4.2.3.5). Genes: aroC (CNQ84_09920, A0A2A3MHT2), aroC (ASB58_05200, A0A395R9L5)
  5-O-(1-carboxyvinyl)-3-phosphoshikimate = chorismate + phosphate [RHEA:21020]
